L-valine biosynthesis in Streptococcus pneumoniae TIGR4

Class: Amino-acid biosynthesis. Proteins placed by automatic annotation (unreviewed entries).

Sub-pathway: L-valine from pyruvate
Step 1 of 4: acetolactate synthase (EC 2.2.1.6). Genes: ilvB (SP_0445, A0A0H2UNK5), ilvN (SP_0446, A0A0H2UNL0)
  2 pyruvate + H(+) = (2S)-2-acetolactate + CO2 [RHEA:25249]
Step 4 of 4: branched-chain-amino-acid transaminase (EC 2.6.1.42). Genes: ilvE (SP_0856, A0A0H2UPG4)
  L-valine + 2-oxoglutarate = 3-methyl-2-oxobutanoate + L-glutamate [RHEA:24813]
  L-isoleucine + 2-oxoglutarate = (S)-3-methyl-2-oxopentanoate + L-glutamate [RHEA:24801]
  L-leucine + 2-oxoglutarate = 4-methyl-2-oxopentanoate + L-glutamate [RHEA:18321]
